Pathway: Pyruvate metabolism - Capnocytophaga endodontalis
KEGG pathway capn00620
Organism: Capnocytophaga endodontalis (Prokaryotes > Bacteria > Bacteroidota > Capnocytophaga)
The steps and any description are KEGG's general ones. This genome's genes are matched to them by orthology.
Only part of this genome's gene assignments is listed here.
Class: Metabolism > Carbohydrate metabolism

## Pyruvate oxidation, pyruvate => acetyl-CoA (module M00307, complete in this genome)
1) Pyruvate + Thiamin diphosphate => 2-(alpha-Hydroxyethyl)thiamine diphosphate. Pyruvate + Thiamin diphosphate <=> 2-(alpha-Hydroxyethyl)thiamine diphosphate + CO2 (R00014, EC 1.2.4.1). Catalysed by pyruvate dehydrogenase E1 component subunit alpha: pdhA (CBG49_10290); pyruvate dehydrogenase E1 component subunit beta: CBG49_03050.
2) 2-(alpha-Hydroxyethyl)thiamine diphosphate + Enzyme N6-(lipoyl)lysine <=> [Dihydrolipoyllysine-residue acetyltransferase] S-acetyldihydrolipoyllysine + Thiamin diphosphate (R03270, EC 1.2.4.1). Catalysed by pyruvate dehydrogenase E1 component subunit alpha: pdhA; pyruvate dehydrogenase E1 component subunit beta: CBG49_03050.
3) [Dihydrolipoyllysine-residue acetyltransferase] S-acetyldihydrolipoyllysine <=> Acetyl-CoA + Enzyme N6-(dihydrolipoyl)lysine. Acetyl-CoA + Enzyme N6-(dihydrolipoyl)lysine <=> CoA + [Dihydrolipoyllysine-residue acetyltransferase] S-acetyldihydrolipoyllysine (R02569, EC 2.3.1.12). Catalysed by pyruvate dehydrogenase E2 component (dihydrolipoyllysine-residue acetyltransferase): CBG49_10285.
Alternative to steps 1-3: Pyruvate => Acetyl-CoA. Pyruvate + CoA + NAD+ <=> Acetyl-CoA + CO2 + NADH + H+ (R00209, EC 1.2.1.104). Catalysed by pyruvate dehydrogenase E1 component subunit alpha: pdhA; pyruvate dehydrogenase E1 component subunit beta: CBG49_03050; dihydrolipoyl dehydrogenase: lpdA (CBG49_07080), lpdA (CBG49_10145); pyruvate dehydrogenase E2 component (dihydrolipoyllysine-residue acetyltransferase): CBG49_10285.
4) Enzyme N6-(dihydrolipoyl)lysine <=> Enzyme N6-(lipoyl)lysine. Enzyme N6-(dihydrolipoyl)lysine + NAD+ <=> Enzyme N6-(lipoyl)lysine + NADH + H+ (R07618, EC 1.8.1.4). Catalysed by dihydrolipoyl dehydrogenase: lpdA.

## Phosphate acetyltransferase-acetate kinase pathway, acetyl-CoA => acetate (module M00579, complete in this genome)
1) Acetyl-CoA <=> Acetyl phosphate. Acetyl-CoA + Orthophosphate <=> CoA + Acetyl phosphate (R00230, EC 2.3.1.8). Catalysed by phosphate acetyltransferase: CBG49_09765.
2) Acetyl phosphate <=> Acetate. ATP + Acetate <=> ADP + Acetyl phosphate (R00315, EC 2.7.2.1). Catalysed by acetate kinase: CBG49_09770.

## Further reactions
(S)-Malate <=> Pyruvate + CO2. (S)-Malate + NADP+ <=> Pyruvate + CO2 + NADPH + H+ (R00216, EC 1.1.1.40). Catalysed by malate dehydrogenase (oxaloacetate-decarboxylating)(NADP+): CBG49_02900.
Oxaloacetate <=> (S)-Malate. (S)-Malate + NAD+ <=> Oxaloacetate + NADH + H+ (R00342, EC 1.1.1.37). Catalysed by malate dehydrogenase: CBG49_07775.
Phosphoenolpyruvate => Pyruvate. ATP + Pyruvate <=> ADP + Phosphoenolpyruvate (R00200, EC 2.7.1.40). Catalysed by pyruvate kinase: pyk (CBG49_00510).
Pyruvate => Acetate. Pyruvate + Ubiquinone + H2O <=> Acetate + Ubiquinol + CO2 (R03145, EC 1.2.5.1). Catalysed by pyruvate dehydrogenase (quinone): CBG49_04420.
Acetyl-CoA => Malonyl-CoA. ATP + Acetyl-CoA + HCO3- <=> ADP + Orthophosphate + Malonyl-CoA (R00742, EC 6.4.1.2). Catalysed by acetyl-CoA carboxylase, biotin carboxylase subunit: accC (CBG49_13175); acetyl-CoA carboxylase carboxyl transferase subunit alpha: CBG49_12615; acetyl-CoA carboxylase carboxyl transferase subunit beta: CBG49_01880; acetyl-CoA carboxylase biotin carboxyl carrier protein: accB (CBG49_13180).
Pyruvate <=> (R)-Lactate. (R)-Lactate + Quinone <=> Pyruvate + Hydroquinone (R11591, EC 1.1.5.12). Catalysed by D-lactate dehydrogenase (quinone): CBG49_07265.
(R)-Lactate <=> Pyruvate. (R)-Lactate + NAD+ <=> Pyruvate + NADH + H+ (R00704, EC 1.1.1.28). Catalysed by D-lactate dehydrogenase (quinone): CBG49_07265.
Oxaloacetate <=> Phosphoenolpyruvate. ATP + Oxaloacetate <=> ADP + Phosphoenolpyruvate + CO2 (R00341, EC 4.1.1.49). Catalysed by phosphoenolpyruvate carboxykinase (ATP): pckA (CBG49_07910).
Phosphoenolpyruvate => Pyruvate. Nucleoside triphosphate + Pyruvate <=> NDP + Phosphoenolpyruvate (R02320, EC 2.7.1.40). Catalysed by pyruvate kinase: pyk.
(S)-Malate <=> Fumarate. (S)-Malate <=> Fumarate + H2O (R01082, EC 4.2.1.2). Catalysed by fumarate hydratase, class II: fumC (CBG49_09050).
(S)-Lactate => Pyruvate. (S)-Lactate + 2 Ferricytochrome c <=> Pyruvate + 2 Ferrocytochrome c + 2 H+ (R00196, EC 1.1.2.3). Catalysed by L-lactate dehydrogenase (cytochrome): lldD (CBG49_08825).
(R)-S-Lactoylglutathione <=> Methylglyoxal. (R)-S-Lactoylglutathione <=> Glutathione + Methylglyoxal (R02530, EC 4.4.1.5). Catalysed by lactoylglutathione lyase: CBG49_04675.

## Modules complete in this genome
Phosphate acetyltransferase-acetate kinase pathway, acetyl-CoA => acetate (M00579)
Pyruvate oxidation, pyruvate => acetyl-CoA (M00307)
